MapMan bin: Vesicle trafficking > multi-pathway trafficking regulation > clathrin coated vesicle (CCV) machinery > CCV accessory factor activities
Species: Cucumis sativus
Database: MapMan bin assignment (MapMan store resource 536)
Identifier: 22.5.1.8
Parent bin: Vesicle trafficking > multi-pathway trafficking regulation > clathrin coated vesicle (CCV) machinery
Child terms with annotated genes: Vesicle trafficking > multi-pathway trafficking regulation > clathrin coated vesicle (CCV) machinery > CCV accessory factor activities > clathrin assembly protein (AP180) (1); Vesicle trafficking > multi-pathway trafficking regulation > clathrin coated vesicle (CCV) machinery > CCV accessory factor activities > adaptor protein (ECA1/2) (3); Vesicle trafficking > multi-pathway trafficking regulation > clathrin coated vesicle (CCV) machinery > CCV accessory factor activities > regulatory protein (MTV1) (1); Vesicle trafficking > multi-pathway trafficking regulation > clathrin coated vesicle (CCV) machinery > CCV accessory factor activities > clathrin uncoating protein (AUL) (7); Vesicle trafficking > multi-pathway trafficking regulation > clathrin coated vesicle (CCV) machinery > CCV accessory factor activities > clathrin assembly protein (PICALM9) (1); Vesicle trafficking > multi-pathway trafficking regulation > clathrin coated vesicle (CCV) machinery > CCV accessory factor activities > clathrin cargo adaptor (Epsin) (3); Vesicle trafficking > multi-pathway trafficking regulation > clathrin coated vesicle (CCV) machinery > CCV accessory factor activities > accessory protein (PlCALM3) (1)

Vesicle trafficking > multi-pathway trafficking regulation > clathrin coated vesicle (CCV) machinery > CCV accessory factor activities > clathrin assembly protein (AP180) (1):
csav3_6g037730

Vesicle trafficking > multi-pathway trafficking regulation > clathrin coated vesicle (CCV) machinery > CCV accessory factor activities > adaptor protein (ECA1/2) (3):
csav3_2g008710, csav3_5g014720, csav3_7g006190

Vesicle trafficking > multi-pathway trafficking regulation > clathrin coated vesicle (CCV) machinery > CCV accessory factor activities > regulatory protein (MTV1) (1):
- csav3_3g023750

Vesicle trafficking > multi-pathway trafficking regulation > clathrin coated vesicle (CCV) machinery > CCV accessory factor activities > clathrin uncoating protein (AUL) (7):
- csav3_1g036840
- csav3_3g044920
- csav3_3g045340
- csav3_4g030730
- csav3_6g034110
- csav3_6g046420
- csav3_6g051990

Vesicle trafficking > multi-pathway trafficking regulation > clathrin coated vesicle (CCV) machinery > CCV accessory factor activities > clathrin assembly protein (PICALM9) (1):
- csav3_5g012940

Vesicle trafficking > multi-pathway trafficking regulation > clathrin coated vesicle (CCV) machinery > CCV accessory factor activities > clathrin cargo adaptor (Epsin) (3):
csav3_4g003710, csav3_6g003220, csav3_2g025780

Vesicle trafficking > multi-pathway trafficking regulation > clathrin coated vesicle (CCV) machinery > CCV accessory factor activities > accessory protein (PlCALM3) (1):
csav3_1g027880
